Nitrogen metabolism in Sarcoptes scabiei

Class: Energy metabolism. Proteins placed by automatic annotation (unreviewed entries).

Member: glutamate synthase (NADH) (EC 1.4.1.14). Genes: SSS_3768 (A0A834VC43)
  2 L-glutamate + NAD(+) = L-glutamine + 2-oxoglutarate + NADH + H(+) [RHEA:13753]
